FMN biosynthesis in Thiothrix nivea DSM 5205

Class: Cofactor biosynthesis. Proteins placed by automatic annotation (unreviewed entries).

Sub-pathway: FMN from riboflavin (ATP route)
Step 1 of 1: riboflavin kinase (EC 2.7.1.26); FAD synthase (EC 2.7.7.2). Genes: Thini_2487 (A0A656HI26)
  riboflavin + ATP = FMN + ADP + H(+) [RHEA:14357]
  FMN + ATP + H(+) = FAD + diphosphate [RHEA:17237]
